Tex9
Organism: Mus musculus (translated from human by orthology)
Identifier: Q9D845
Protein name: Testis-expressed protein 9

Regulation collected from pathway and interaction resources:
Ar (Androgen receptor) regulates transcription of Tex9 [HTRIdb; PMID 20610535]
Binding partners, no direction known: A3KG93 [HuRI, IntAct; PMID 23455924, 32296183]; Ccdc112 [HINT, HPRD, IntAct, SPIKE; PMID 33961781, 16189514, 17145710]; Nol4 [HINT, HuRI; PMID 33961781]